# Homologous recombination - Francisella tularensis subsp. novicida U112
KEGG pathway ftn03440
Organism: Francisella tularensis subsp. novicida U112 (Prokaryotes > Bacteria > other Gammaproteobacteria > Francisella)
Derived from the reference map by orthology, which does not show that the pathway is active here.
Class: Genetic Information Processing > Replication and repair

Genes
recJ (FTN_0569): single-stranded-DNA-specific exonuclease [K07462; EC 3.1.-.-]
ssb (FTN_0124): single-strand DNA binding protein [K03111]
recF (FTN_0734): RecFOR complex, RecF component [K03629]
recO (FTN_1243): RecFOR complex, RecO component [K03584]
recR (FTN_1197): RecFOR complex, RecR component [K06187]
recA (FTN_0122): recombinase [K03553]
polA (FTN_1604): DNA polymerase I [K02335; EC 2.7.7.7]
ruvA (FTN_1025): holliday junction DNA helicase, subunit [K03550]
ruvB (FTN_0891): holliday junction DNA helicase, subunit [K03551; EC 5.6.2.4]
ruvC (FTN_1027): holliday junction endodeoxyribonuclease [K01159; EC 3.1.21.10]
recG (FTN_0335): ATP-dependent DNA helicase [K03655; EC 5.6.2.4]
recB (FTN_1357): ATP-dependent exoDNAse (exonuclease V) beta subunit [K03582; EC 3.1.11.5]
recC (FTN_1359): exodeoxyribonuclease V, gamma subunit [K03583; EC 3.1.11.5]
recD (FTN_1356): exodeoxyribonuclease V, alpha subunit [K03581; EC 3.1.11.5]
dnaE (FTN_0499): DNA polymerase III, alpha subunit [K02337; EC 2.7.7.7]
dnaN (FTN_0002): DNA polymerase III, beta subunit [K02338; EC 2.7.7.7]
dnaX (FTN_0166): DNA polymerase III, gamma/tau subunits [K02343; EC 2.7.7.7]
holA (FTN_0173): DNA polymerase III, delta subunit [K02340; EC 2.7.7.7]
holB (FTN_0551): DNA polymerase III, delta prime subunit [K02341; EC 2.7.7.7]
dnaQ (FTN_0968): DNA polymerase III, epsilon subunit [K02342; EC 2.7.7.7]
holC (FTN_0213): DNA polymerase III, chi subunit [K02339; EC 2.7.7.7]
priA (FTN_0189): primosomal protein N [K04066; EC 5.6.2.4]
